Clusters of the STRING functional association network
Organism: Selaginella moellendorffii

Aurora kinase-like, and Ethylene-responsive protein kinase Le-CTR1: D8S3Y8_SELML, D8S6Q9_SELML, D8S7C8_SELML, D8SZ54_SELML, D8T2S8_SELML
HCNGP-like protein, and RNA polymerase II CTD heptapeptide repeat kinase activity: D8QZR7_SELML, D8RXK8_SELML, D8SQ58_SELML, D8SR83_SELML, D8SUS5_SELML
AMP metabolic process, and Survival protein SurE: D8QUP9_SELML, D8QZE4_SELML, D8R9K0_SELML, D8REZ5_SELML, PURA, D8RHP7_SELML, D8RVC0_SELML, D8RWG5_SELML, D8S221_SELML, D8S4W5_SELML, PURA-2, D8SKB9_SELML, D8T0D4_SELML
Mixed, incl. Aurora kinase-like, and Calcium-dependent protein kinase activity: D8QTS2_SELML, D8QVA6_SELML, D8R417_SELML, D8RFQ4_SELML, D8RFV7_SELML, D8RSD2_SELML, D8RSZ6_SELML, D8RVV6_SELML, D8S7B9_SELML, D8SNK4_SELML, D8SP54_SELML, D8T3R5_SELML, D8TB10_SELML
Mixed, incl. Aurora kinase-like, and Calcium-dependent protein kinase activity: D8QVA6_SELML, D8R417_SELML, D8RFQ4_SELML, D8RFV7_SELML, D8RSD2_SELML, D8SP54_SELML, D8T3R5_SELML, D8TB10_SELML
Mixed, incl. Ovate protein family, and Transmembrane receptor protein tyrosine kinase activity: D8R9E5_SELML, D8RB79_SELML, D8RTB1_SELML, D8RYG2_SELML, D8S1K3_SELML, D8S735_SELML, D8S9M5_SELML, D8SCE1_SELML, D8SIT7_SELML, D8SJ89_SELML, PP5-1, D8SYW1_SELML
Mixed, incl. Transmembrane receptor protein tyrosine kinase activity: D8RB79_SELML, D8RTB1_SELML, D8RYG2_SELML, D8SCE1_SELML, D8SYW1_SELML
De novo AMP biosynthetic process, and AICARFT/IMPCHase bienzyme: D8QZE4_SELML, PURA, D8RWG5_SELML, PURA-2, D8SKB9_SELML, D8T0D4_SELML
Ovate protein family, and Protein phosphatase 2A homologues, catalytic domain.: D8R9E5_SELML, D8S9M5_SELML, D8SIT7_SELML, D8SJ89_SELML, PP5-1
Mixed, incl. Cell division topological specificity factor MinE, and Dynamin, GTPase: D8QP81_SELML, D8QSM1_SELML, D8QTN2_SELML, D8QZ14_SELML, D8QZ42_SELML, D8R1U2_SELML, D8R2X8_SELML, D8R349_SELML, D8RA15_SELML, D8RA47_SELML, D8RD80_SELML, D8RE01_SELML, D8RLB8_SELML, D8RSH4_SELML, D8RVS7_SELML, D8RYJ6_SELML, SmNramp1, D8S2I4_SELML, D8S2S2_SELML, D8S5S4_SELML, D8S8G1_SELML, D8SB07_SELML, D8SGJ7_SELML, D8SIU6_SELML, D8SQG2_SELML, D8SR38_SELML, D8ST72_SELML, D8SU28_SELML, D8SWT7_SELML, D8SZ48_SELML, SmABCG30, D8T8C0_SELML, D8T8P1_SELML, D8T8S9_SELML, D8T952_SELML, D8TBK8_SELML, D8TBM7_SELML, D8TC70_SELML, D8TDU0_SELML
Mixed, incl. Cell division topological specificity factor MinE, and Dynamin, GTPase: D8QP81_SELML, D8QSM1_SELML, D8QTN2_SELML, D8QZ14_SELML, D8QZ42_SELML, D8R1U2_SELML, D8R2X8_SELML, D8R349_SELML, D8RA15_SELML, D8RA47_SELML, D8RD80_SELML, D8RE01_SELML, D8RSH4_SELML, D8RVS7_SELML, D8RYJ6_SELML, SmNramp1, D8S2I4_SELML, D8S2S2_SELML, D8S5S4_SELML, D8S8G1_SELML, D8SGJ7_SELML, D8SIU6_SELML, D8SQG2_SELML, D8SR38_SELML, D8SU28_SELML, D8SWT7_SELML, SmABCG30, D8T8C0_SELML, D8T8P1_SELML, D8T952_SELML, D8TBK8_SELML, D8TBM7_SELML, D8TC70_SELML, D8TDU0_SELML
Mixed, incl. Cell division topological specificity factor MinE, and Dynamin, GTPase: D8QTN2_SELML, D8QZ14_SELML, D8R2X8_SELML, D8R349_SELML, D8RA47_SELML, D8RD80_SELML, D8RSH4_SELML, D8RVS7_SELML, D8RYJ6_SELML, SmNramp1, D8S2I4_SELML, D8S2S2_SELML, D8S5S4_SELML, D8S8G1_SELML, D8SGJ7_SELML, D8SR38_SELML, D8SWT7_SELML, SmABCG30, D8T8C0_SELML, D8T952_SELML, D8TBK8_SELML, D8TBM7_SELML, D8TC70_SELML, D8TDU0_SELML
Mixed, incl. Cell division topological specificity factor MinE, and Protein MULTIPLE CHLOROPLAST DIVISION SITE 1: D8QTN2_SELML, D8QZ14_SELML, D8R349_SELML, D8RA47_SELML, D8RVS7_SELML, SmNramp1, D8S2I4_SELML, D8S2S2_SELML, D8S8G1_SELML, D8SR38_SELML, SmABCG30, D8T8C0_SELML, D8T952_SELML, D8TBK8_SELML, D8TBM7_SELML, D8TC70_SELML
Mixed, incl. Protein MULTIPLE CHLOROPLAST DIVISION SITE 1, and MORN repeat: D8QTN2_SELML, D8R349_SELML, D8S2S2_SELML, D8S8G1_SELML, D8SR38_SELML, D8T8C0_SELML, D8TBM7_SELML, D8TC70_SELML
Mixed, incl. At4g28100-like, and Protein-bilin linkage: D8R2X8_SELML, D8RD80_SELML, D8RSH4_SELML, D8RYJ6_SELML, D8S5S4_SELML, D8SGJ7_SELML, D8SWT7_SELML, D8TDU0_SELML
Mixed, incl. Pyridoxamine 5-phosphate oxidase, and K+ potassium transporter: D8QP81_SELML, D8QSM1_SELML, D8QZ42_SELML, D8R1U2_SELML, D8RA15_SELML, D8RE01_SELML, D8SIU6_SELML, D8SQG2_SELML, D8SU28_SELML, D8T8P1_SELML
Mixed, incl. K+ potassium transporter: D8QP81_SELML, D8QSM1_SELML, D8SIU6_SELML, D8SQG2_SELML, D8T8P1_SELML
Endosomal Sorting Complex Required For Transport (ESCRT), and Regulator of Vps4 activity in the MVB pathway: D8QPD2_SELML, D8QRQ1_SELML, D8QV92_SELML, D8QVP1_SELML, D8QX57_SELML, D8QYW6_SELML, D8R0E6_SELML, D8R4M3_SELML, D8R978_SELML, D8RC07_SELML, D8RC99_SELML, D8RCX6_SELML, D8RE34_SELML, D8REJ0_SELML, D8RFM8_SELML, D8RI30_SELML, D8RJ66_SELML, D8RLA7_SELML, D8RLH9_SELML, AIR3L4-1, AIR3L4-2, D8RNX0_SELML, D8RPL0_SELML, D8RST6_SELML, D8RVB8_SELML, D8RVN4_SELML, D8S219_SELML, D8S2E1_SELML, D8S2K4_SELML, D8S2P9_SELML, D8S385_SELML, D8S3E6_SELML, D8S7D6_SELML, D8SHD4_SELML, D8SHM8_SELML, D8SL43_SELML, D8SN47_SELML, D8SN68_SELML, D8SR85_SELML, D8STZ7_SELML, D8SU80_SELML, D8SVI4_SELML, D8SXD8_SELML, D8SXZ7_SELML, D8SZ62_SELML, D8T0J2_SELML, D8T0J5_SELML, D8T0M6_SELML, D8T1U8_SELML, D8T349_SELML, D8T5M2_SELML, D8T5Y2_SELML, D8TAY5_SELML, D8TCI7_SELML, D8TEQ5_SELML, D8TEQ8_SELML
Endosomal Sorting Complex Required For Transport (ESCRT), and Regulator of Vps4 activity in the MVB pathway: D8QPD2_SELML, D8QRQ1_SELML, D8QV92_SELML, D8QVP1_SELML, D8QX57_SELML, D8QYW6_SELML, D8R0E6_SELML, D8R4M3_SELML, D8R978_SELML, D8RC99_SELML, D8RCX6_SELML, D8RE34_SELML, D8REJ0_SELML, D8RI30_SELML, D8RJ66_SELML, D8RLA7_SELML, D8RLH9_SELML, AIR3L4-1, AIR3L4-2, D8RNX0_SELML, D8RPL0_SELML, D8RST6_SELML, D8RVB8_SELML, D8S219_SELML, D8S2P9_SELML, D8S385_SELML, D8S3E6_SELML, D8SHD4_SELML, D8SHM8_SELML, D8SL43_SELML, D8SN47_SELML, D8SN68_SELML, D8SR85_SELML, D8STZ7_SELML, D8SU80_SELML, D8SVI4_SELML, D8SXD8_SELML, D8SXZ7_SELML, D8T0J2_SELML, D8T0J5_SELML, D8T0M6_SELML, D8T1U8_SELML, D8T349_SELML, D8T5M2_SELML, D8T5Y2_SELML, D8TAY5_SELML, D8TEQ5_SELML, D8TEQ8_SELML
Endosomal Sorting Complex Required For Transport (ESCRT): D8QPD2_SELML, D8QRQ1_SELML, D8QX57_SELML, D8QYW6_SELML, D8R0E6_SELML, D8R4M3_SELML, D8RC99_SELML, D8RCX6_SELML, D8RE34_SELML, D8REJ0_SELML, D8RI30_SELML, D8RLA7_SELML, D8RLH9_SELML, AIR3L4-1, D8RNX0_SELML, D8RPL0_SELML, D8RST6_SELML, D8RVB8_SELML, D8S219_SELML, D8S2P9_SELML, D8S385_SELML, D8S3E6_SELML, D8SHD4_SELML, D8SHM8_SELML, D8SL43_SELML, D8SN68_SELML, D8SR85_SELML, D8STZ7_SELML, D8SU80_SELML, D8SVI4_SELML, D8SXD8_SELML, D8SXZ7_SELML, D8T0J2_SELML, D8T0J5_SELML, D8T0M6_SELML, D8T1U8_SELML, D8T349_SELML, D8T5M2_SELML, D8T5Y2_SELML, D8TEQ5_SELML, D8TEQ8_SELML
ESCRT complex: D8QPD2_SELML, D8RCX6_SELML, D8RLA7_SELML, D8RLH9_SELML, D8RPL0_SELML, D8RST6_SELML, D8S385_SELML, D8SHD4_SELML, D8SHM8_SELML, D8SL43_SELML, D8SVI4_SELML, D8T0J2_SELML, D8T0J5_SELML, D8T0M6_SELML, D8T5M2_SELML, D8T5Y2_SELML, D8TEQ5_SELML, D8TEQ8_SELML
ESCRT complex: D8RCX6_SELML, D8RLH9_SELML, D8RPL0_SELML, D8RST6_SELML, D8SHD4_SELML, D8SHM8_SELML, D8T0J2_SELML, D8T0J5_SELML, D8T5M2_SELML, D8T5Y2_SELML, D8TEQ5_SELML, D8TEQ8_SELML
Snf8/Vps36 family, and ESCRT III complex: D8SHD4_SELML, D8SHM8_SELML, D8T0J5_SELML, D8T5M2_SELML, D8T5Y2_SELML, D8TEQ8_SELML
ESCRT assembly domain: D8RCX6_SELML, D8RLH9_SELML, D8RPL0_SELML, D8T0J2_SELML, D8TEQ5_SELML
Mixed, incl. Snf7, and Regulator of Vps4 activity in the MVB pathway: D8QX57_SELML, D8QYW6_SELML, D8R0E6_SELML, D8R4M3_SELML, D8RC99_SELML, D8RE34_SELML, AIR3L4-1, D8RNX0_SELML, D8RVB8_SELML, D8S3E6_SELML, D8SN68_SELML, D8SR85_SELML, D8STZ7_SELML, D8SU80_SELML, D8SXD8_SELML, D8T349_SELML
Snf7, and Vta1, C-terminal: D8QYW6_SELML, D8R0E6_SELML, D8R4M3_SELML, D8RC99_SELML, D8RNX0_SELML, D8S3E6_SELML, D8SN68_SELML, D8SR85_SELML, D8SU80_SELML, D8SXD8_SELML, D8T349_SELML
Vta1, C-terminal, and MIT domain superfamily: D8R4M3_SELML, D8RNX0_SELML, D8S3E6_SELML, D8SN68_SELML, D8SR85_SELML, D8SXD8_SELML
Mixed, incl. RHOBTB3 ATPase cycle, and Extracellular matrix: D8RC07_SELML, D8RFM8_SELML, D8RVN4_SELML, D8S2E1_SELML, D8S2K4_SELML, D8SZ62_SELML, D8TCI7_SELML
Mixed, incl. SOUL heme-binding protein, and MKRN-like: D8QNZ7_SELML, D8R041_SELML, D8R2V0_SELML, D8RYM9_SELML, D8RZA0_SELML, D8S761_SELML, D8S763_SELML, D8S8W3_SELML, D8SAA0_SELML, D8SH24_SELML, D8SJ22_SELML, D8SQV9_SELML, D8SWW6_SELML, D8T469_SELML
GTP phosphohydrolase activity, and CTP synthase: D8QRF9_SELML, D8RJE2_SELML, D8RNG0_SELML, APY-1, D8SMW2_SELML
calpain_III, and Probable calcium-binding protein CML48/49/50: D8QNZ7_SELML, D8RZA0_SELML, D8S8W3_SELML, D8SJ22_SELML, D8SWW6_SELML, D8T469_SELML
Mostly uncharacterized, incl. GCR1-cAMP receptor, and GT29-like superfamiliy: D8QP22_SELML, D8QPD5_SELML, D8QTB1_SELML, D8QTQ5_SELML, WRKY_12, D8QWY6_SELML, GT29A5, D8R0P5_SELML, D8R1A9_SELML, D8R1T5_SELML, D8R3T2_SELML, D8R6I9_SELML, D8R8K2_SELML, GCR1-1_1, D8RGF8_SELML, D8RLW4_SELML, D8RMC8_SELML, D8RNP1_SELML, GT29B1, D8RS47_SELML, D8RSC2_SELML, D8RT27_SELML, D8RVD3_SELML, D8RVJ3_SELML, GCR1-1_2, D8S0Y5_SELML, D8S117_SELML, D8S1I3_SELML, D8S212_SELML, D8S233_SELML, D8S292_SELML, D8S3D1_SELML, D8S506_SELML, D8S6P3_SELML, D8SJ03_SELML, D8SJF1_SELML, D8SL41_SELML, D8SNY3_SELML, D8SQV4_SELML, D8SSC9_SELML, D8STD4_SELML, D8SWW0_SELML, GT29B2, D8SX59_SELML, D8SYN9_SELML, D8T2G7_SELML, D8T3Q4_SELML, D8T6U3_SELML, D8T9M5_SELML, D8TFN4_SELML
Mostly uncharacterized, incl. GT29-like superfamiliy, and DM13 domain: D8QP22_SELML, D8QPD5_SELML, D8QTQ5_SELML, WRKY_12, D8QWY6_SELML, GT29A5, D8R0P5_SELML, D8R1A9_SELML, D8R1T5_SELML, D8R3T2_SELML, D8R6I9_SELML, D8R8K2_SELML, D8RGF8_SELML, D8RLW4_SELML, D8RMC8_SELML, D8RNP1_SELML, GT29B1, D8RS47_SELML, D8RSC2_SELML, D8RT27_SELML, D8RVD3_SELML, D8RVJ3_SELML, D8S0Y5_SELML, D8S117_SELML, D8S1I3_SELML, D8S212_SELML, D8S233_SELML, D8S292_SELML, D8S506_SELML, D8SJ03_SELML, D8SJF1_SELML, D8SL41_SELML, D8SNY3_SELML, D8SQV4_SELML, D8SSC9_SELML, D8STD4_SELML, D8SWW0_SELML, GT29B2, D8SX59_SELML, D8T2G7_SELML, D8T3Q4_SELML, D8T6U3_SELML, D8T9M5_SELML
Mostly uncharacterized, incl. GT29-like superfamiliy, and DM13 domain: D8QP22_SELML, D8QPD5_SELML, D8QTQ5_SELML, WRKY_12, GT29A5, D8R0P5_SELML, D8R1T5_SELML, D8R6I9_SELML, D8R8K2_SELML, D8RGF8_SELML, D8RLW4_SELML, D8RMC8_SELML, D8RNP1_SELML, GT29B1, D8RS47_SELML, D8RT27_SELML, D8RVD3_SELML, D8S0Y5_SELML, D8S117_SELML, D8S212_SELML, D8S233_SELML, D8S506_SELML, D8SJ03_SELML, D8SJF1_SELML, D8SL41_SELML, D8SQV4_SELML, D8STD4_SELML, D8SWW0_SELML, GT29B2, D8SX59_SELML, D8T2G7_SELML, D8T3Q4_SELML, D8T6U3_SELML, D8T9M5_SELML
Mixed, incl. GT29-like superfamiliy, and DM13 domain: D8QP22_SELML, D8QPD5_SELML, D8QTQ5_SELML, GT29A5, D8R0P5_SELML, D8R1T5_SELML, D8R6I9_SELML, D8R8K2_SELML, D8RGF8_SELML, D8RNP1_SELML, GT29B1, D8RS47_SELML, D8RT27_SELML, D8RVD3_SELML, D8S0Y5_SELML, D8S117_SELML, D8S212_SELML, D8S233_SELML, D8S506_SELML, D8SJ03_SELML, D8SJF1_SELML, D8SL41_SELML, D8SQV4_SELML, GT29B2, D8T2G7_SELML
Mixed, incl. DM13 domain, and ALIX V-shaped domain: D8QP22_SELML, D8QPD5_SELML, D8QTQ5_SELML, D8R0P5_SELML, D8R1T5_SELML, D8R6I9_SELML, D8R8K2_SELML, D8RGF8_SELML, D8RNP1_SELML, D8RS47_SELML, D8RVD3_SELML, D8S233_SELML, D8S506_SELML, D8SJ03_SELML, D8SJF1_SELML, D8SL41_SELML, D8SQV4_SELML, D8T2G7_SELML
Mixed, incl. DM13 domain, and ALIX V-shaped domain: D8QPD5_SELML, D8QTQ5_SELML, D8R6I9_SELML, D8R8K2_SELML, D8RGF8_SELML, D8RS47_SELML, D8RVD3_SELML, D8S233_SELML, D8S506_SELML, D8SL41_SELML, D8SQV4_SELML, D8T2G7_SELML
Mixed, incl. DM13 domain, and ALIX V-shaped domain: D8QTQ5_SELML, D8R6I9_SELML, D8RGF8_SELML, D8RS47_SELML, D8RVD3_SELML, D8S233_SELML, D8S506_SELML
Mixed, incl. 2-5 RNA ligase superfamily, and Lipase-like: D8QP22_SELML, D8R0P5_SELML, D8R1T5_SELML, D8RNP1_SELML, D8SJ03_SELML, D8SJF1_SELML
GT29-like superfamiliy, and GUN4-like: GT29A5, GT29B1, D8S0Y5_SELML, D8S117_SELML, D8S212_SELML, GT29B2
